Organism: Lotus japonicus
Source: MapMan bin assignment (MapMan store resource 543)

Genes assigned to this bin (2):
- lotjagi2g1v0141500
- lotjagi5g1v0299800

MapMan bin: Protein homeostasis > proteolysis > serine-type peptidase activities > S8-class protease (subtilisin) families > protease (SBT6.2)
Identifier: 19.4.2.1.7
Parent bin: Protein homeostasis > proteolysis > serine-type peptidase activities > S8-class protease (subtilisin) families
